L-phenylalanine degradation in Thermonema lapsum

Class: Amino-acid degradation. Proteins placed by automatic annotation (unreviewed entries).

Other members. Genes: FHS56_000207 (A0A846MMM8)
